# ephb6
Organism: Danio rerio

Ligands in cell-cell communication lists:
1. efna4: listed by ConnectomeDB2025; inferred from the human pair; PMID 22568954
2. efnb1: listed by ConnectomeDB2025; inferred from the human pair; PMID 11713248, 22568954
3. efnb2a (Ephrin-B2a): listed by ConnectomeDB2025; inferred from the human pair; PMID 10648835, 22568954
4. efnb3b: listed by ConnectomeDB2025; inferred from the human pair; PMID 22568954